Cell cycle organisation > organelle division > plastid division > thylakoid integrity regulatory factor (FZL)
Tarenaya hassleriana, MapMan bin assignment (PLAZA 5.0)

Identifier: 13.6.1.7
Parent bin: Cell cycle organisation > organelle division > plastid division

Genes assigned to this bin (1):
- THA.LOC104801235
